AGORA2 Providencia sneebia DSM 19967: Pentose and glucuronate interconversions
Organism: Providencia sneebia DSM 19967
4 reactions and 5 genes.
Reactions are grouped by the subsystem they have in other AGORA2 strains.

1. arabinose-5-phosphate isomerase (A5PISO), EC 5.3.1.13
   D-ribulose 5-phosphate(2-) ⇌ D-Arabinose 5-phosphate  (cytoplasm)
   Genes: OO7_RS03980 or OO7_RS03555

2. D-arabitol dehydrogenase (ABTDG), EC 1.1.1.11
   D-Arabitol + NAD+ ⇌ H+ + NADH + D-xylulose  (cytoplasm)
   Genes: OO7_RS00045

3. xylose isomerase (XYLI1), EC 5.3.1.5
   aldehydo-D-xylose ⇌ D-xylulose  (cytoplasm)
   Genes: OO7_RS07915

4. L-arabinitol:NADP oxidoreductase (ABTOXy), EC 1.1.1.21
   L-arabinitol + NADP+ ⇌ L-arabinose + H+ + NADPH  (cytoplasm)
   Genes: OO7_RS13150